Carbon fixation in photosynthetic organisms - Enterobacter huaxiensis
KEGG pathway ehu00710
Organism: Enterobacter huaxiensis (Prokaryotes > Bacteria > Enterobacteria > Enterobacter)
Genes are placed on KEGG's reference pathway by orthology. The organism may not use every step.
Class: Metabolism > Energy metabolism

CAM (Crassulacean acid metabolism), dark (module M00168, complete in this genome)
Step 1: Phosphoenolpyruvate + CO2 => Oxaloacetate. Orthophosphate + Oxaloacetate <=> H2O + Phosphoenolpyruvate + CO2 (R00345, EC 4.1.1.31). Catalysed by phosphoenolpyruvate carboxylase: D5067_0022695.
Step 2: Oxaloacetate => (S)-Malate. (S)-Malate + NAD+ <=> Oxaloacetate + NADH + H+ (R00342, EC 1.1.1.37). Catalysed by malate dehydrogenase: mdh (D5067_0002450).

Reductive pentose phosphate cycle (Calvin cycle) (module M00165, partly present)
Step 1: CO2 + D-Ribulose 1,5-bisphosphate => 3-Phospho-D-glycerate. Reaction R00024. No gene is listed for this step.
Step 2: 3-Phospho-D-glycerate => 3-Phospho-D-glyceroyl phosphate. ATP + 3-Phospho-D-glycerate <=> ADP + 3-Phospho-D-glyceroyl phosphate (R01512, EC 2.7.2.3). Catalysed by phosphoglycerate kinase: D5067_0004105.
Step 3: 3-Phospho-D-glyceroyl phosphate => D-Glyceraldehyde 3-phosphate. D-Glyceraldehyde 3-phosphate + Orthophosphate + NAD+ <=> 3-Phospho-D-glyceroyl phosphate + NADH + H+ (R01061, EC 1.2.1.12). Catalysed by glyceraldehyde 3-phosphate dehydrogenase (phosphorylating): gap (D5067_0009705), gap (D5067_0012165), gapA (D5067_0013830).
Step 4: D-Glyceraldehyde 3-phosphate <=> Glycerone phosphate (R01015, EC 5.3.1.1). Catalysed by triosephosphate isomerase (TIM): tpiA (D5067_0022850).
Step 5: D-Glyceraldehyde 3-phosphate + Glycerone phosphate => D-Fructose 1,6-bisphosphate. D-Fructose 1,6-bisphosphate <=> Glycerone phosphate + D-Glyceraldehyde 3-phosphate (R01068, EC 4.1.2.13). Catalysed by fructose-bisphosphate aldolase, class II: fbaA (D5067_0004110), D5067_0021390; fructose-bisphosphate aldolase, class I: fbaB (D5067_0007955).
Step 6: D-Fructose 1,6-bisphosphate => D-Fructose 6-phosphate. D-Fructose 1,6-bisphosphate + H2O <=> D-Fructose 6-phosphate + Orthophosphate (R00762, EC 3.1.3.11). Catalysed by fructose-1,6-bisphosphatase II: D5067_0004085, glpX (D5067_0022830); fructose-1,6-bisphosphatase I: D5067_0020670.
Step 7: D-Fructose 6-phosphate + D-Glyceraldehyde 3-phosphate <=> D-Erythrose 4-phosphate + D-Xylulose 5-phosphate (R01067, EC 2.2.1.1). Catalysed by transketolase: tkt (D5067_0004065), tkt (D5067_0006600), D5067_0007220, D5067_0007225.
Step 8: D-Erythrose 4-phosphate + Glycerone phosphate => Sedoheptulose 1,7-bisphosphate. Sedoheptulose 1,7-bisphosphate <=> Glycerone phosphate + D-Erythrose 4-phosphate (R01829, EC 4.1.2.13). Catalysed by fructose-bisphosphate aldolase, class II: fbaA, D5067_0021390; fructose-bisphosphate aldolase, class I: fbaB.
Step 9: From the product of step 7: D-Erythrose 4-phosphate + D-Fructose 6-phosphate => Sedoheptulose 7-phosphate + D-Glyceraldehyde 3-phosphate. Sedoheptulose 7-phosphate + D-Glyceraldehyde 3-phosphate <=> D-Erythrose 4-phosphate + D-Fructose 6-phosphate (R08575, EC 2.2.1.2). Catalysed by transaldolase: tal (D5067_0006605), tal (D5067_0019615).
Step 10: From the product of step 8: Sedoheptulose 1,7-bisphosphate => Sedoheptulose 7-phosphate. Reaction R01845. No gene is listed for this step.
Step 11: Sedoheptulose 7-phosphate + D-Glyceraldehyde 3-phosphate <=> D-Ribose 5-phosphate + D-Xylulose 5-phosphate (R01641, EC 2.2.1.1). Catalysed by transketolase: tkt, D5067_0007220, D5067_0007225.
Step 12: D-Ribose 5-phosphate <=> D-Ribulose 5-phosphate (R01056, EC 5.3.1.6). Catalysed by ribose 5-phosphate isomerase A: rpiA (D5067_0004140); ribose 5-phosphate isomerase B: D5067_0012815.
Step 13: From the product of step 11: D-Xylulose 5-phosphate => D-Ribulose 5-phosphate. D-Ribulose 5-phosphate <=> D-Xylulose 5-phosphate (R01529, EC 5.1.3.1). Catalysed by ribulose-phosphate 3-epimerase: D5067_0001775, rpe (D5067_0012790).
Step 14: D-Ribulose 5-phosphate => D-Ribulose 1,5-bisphosphate. ATP + D-Ribulose 5-phosphate <=> ADP + D-Ribulose 1,5-bisphosphate (R01523, EC 2.7.1.19). Catalysed by phosphoribulokinase: D5067_0001855.

Further reactions
Oxaloacetate => Phosphoenolpyruvate. ATP + Oxaloacetate <=> ADP + Phosphoenolpyruvate + CO2 (R00341, EC 4.1.1.49). Catalysed by phosphoenolpyruvate carboxykinase (ATP): pckA (D5067_0001690).
(S)-Malate <=> Pyruvate + CO2. (S)-Malate + NADP+ <=> Pyruvate + CO2 + NADPH + H+ (R00216, EC 1.1.1.40). Catalysed by malate dehydrogenase (oxaloacetate-decarboxylating)(NADP+): D5067_0006610.

Modules complete in this genome
CAM (Crassulacean acid metabolism), dark (M00168)
